Neuroinflammation and glutamatergic signaling
Organism: Equus caballus. WikiPathways WP5083.
This pathway was inferred from Homo sapiens pathway WP5083.gpml (WP5083_r140407) with a 98.0% conversion rate.
Classified as: astrocyte; glial cell; signaling pathway pertinent to immunity; neuron; neuropsychiatric disease pathway; microglial cell; signaling pathway pertinent to the brain and nervous system

This pathway shows the relation between neuroinflammation and glutamatergic signaling. Pre-synaptic neurons release glutamate, which acts on various receptors (kainate, metabotropic, AMPA and NMDA), thereby regulating LTP, LDP, neuronal survival and proliferation. Glutamate retro-signaling negatively regulates its exocytotic release. The remainder of glutamate is taken up by astrocytes through EAAT1-4. Glutamine is generated from blood-derived glucose, transported to pre-synaptic neurons and converted into glutamate. Alternatively, glucose is converted into D-serine, which functions as co-agonist for NMDARs and is broken down by DAAO. CNS inflammation induces M1 and M2 microglia, which modulate neuronal and astrocyte function.

Steps of the pathway:
- glucose -> glucose (catalysed by SLC2A1:SLC2A3 complex; PMID 23630460)
- glucose stimulates [Glycolysis]
- [Glycolysis] -> 3PG (dashed line)
- 3PG stimulates [Glycolysis]
- 3PG + NAD+ => PHP + (H⁺, NADH) (catalysed by PHGDH; PMID 33511116)
- [Glycolysis] -> pyruvate (dashed line)
- pyruvate => Acetyl-CoA (catalysed by PDHA1:DLAT:DLD complex; PMID 33511116)
- Acetyl-CoA stimulates [TCA cycle]
- [TCA cycle] -> 2-oxoglutarate (dashed line)
- 2-oxoglutarate + L-Aspartate -> glutamate (catalysed by GOT1; PMID 30459650)
- glutamate => glutamine (catalysed by GLUL; PMID 30459650, 33050345)
- glutamine -> glutamine (catalysed by SLC38A5:SLC38A3 complex, SLC38A1:SLC38A2 complex; PMID 30459650)
- glutamine => glutamate (catalysed by GLS:GLS2 complex; PMID 30459650, 33511116)
- glutamate -> glutamate [vesicle] (catalysed by SLC17A6:SLC17A7 complex; inhibited by GRM8:GRM7:GRM4:GRM2 complex)
- PHP + glutamate => 3-Phosphoserine + 2-ketoglutarate (catalysed by PSAT1; PMID 33511116)
- 3-Phosphoserine -> L-serine (catalysed by PSPH; PMID 33511116)
- L-serine -> L-serine (catalysed by SLC7A10, SLC1A4; PMID 29018191)
- L-serine => D-serine (catalysed by SRR; PMID 29018191, 23630460, 30459650)
- L-serine => Glycine (catalysed by SHMT1:SHMT2 complex; PMID 33511116)
- L-serine => D-serine (catalysed by SRR; PMID 29018191, 23630460)
- D-serine -> D-serine (catalysed by SLC1A4, SLC7A10; PMID 29018191)
- D-serine + Glycine -> (Glycine, D-serine) (catalysed by SLC7A10)
- D-serine => 2-oxoglutarate + (NH3(+), H2O2) (catalysed by DAO; PMID 19909229)
- D-serine -> D-serine [vesicle] (PMID 29018191)
- (Glycine, D-serine) stimulates GRIN1:GRIN2A:GRIN2D:GRIN2C:GRIN3B:GRIN2B:GRIN3A complex
- GRIN1:GRIN2A:GRIN2D:GRIN2C:GRIN3B:GRIN2B:GRIN3A complex stimulates Ca²⁺ (PMID 22287959)
- Ca²⁺ stimulates PRKCG:PRKCB:PRKCA complex
- Ca²⁺ stimulates CALM1 (PMID 22287959)
- PRKCG:PRKCB:PRKCA complex stimulates GRIN1:GRIN2A:GRIN2D:GRIN2C:GRIN3B:GRIN2B:GRIN3A complex
- CALM1 stimulates CAMK2A:CAMK2G:CAMK2B:CAMK2D complex (PMID 22287959)
- CALM1 stimulates PP3 (inhibited by cAMP; PMID 21779718)
- CALM1 stimulates cAMP (catalysed by ADCY1:ADCY3:ADCY8 complex; PMID 22287959)
- CALM1 stimulates CAMKK2:CAMKK1 complex (PMID 11403878)
- PP3 stimulates PPP1CC:PPP1CB (WDR43):PPP1CA complex (PMID 21779718)
- PP3 stimulates CFL1
- PPP1CC:PPP1CB (WDR43):PPP1CA complex stimulates [Long term depression] (PMID 21779718)
- CFL1 stimulates Spine shrinkage
- cAMP stimulates PRKACA (PMID 22287959)
- PRKACA stimulates [MAPK Signaling Pathway] (PMID 22287959)
- PRKACA stimulates CREB1
- [MAPK Signaling Pathway] -> MAPK1:MAPK3 complex (dashed line)
- MAPK1:MAPK3 complex stimulates CREB1
- MAPK1:MAPK3 complex -| NSMF (PMID 20842175)
- NSMF -| CREB1
- CAMKK2:CAMKK1 complex stimulates CAMK4 (PMID 11403878)
- CAMK4 stimulates CREB1 (PMID 22287959)
- Mg²⁺ stimulates PSPH (PMID 15291819)
- DISC1 modifies SRR (PMID 27187935)
- vesicle -> glutamate (dashed line; PMID 29018191)
- glutamate stimulates SLC1A6:SLC1A1 complex
- glutamate stimulates GRM8:GRM7:GRM4:GRM2 complex
- glutamate stimulates GRIK4:GRIK3:GRIK5:GRIK2:GRIK1 complex
- glutamate stimulates GRIA3:GRIA4:GRIA2:GRIA1 complex
- glutamate stimulates GRM1:GRM5 complex
- glutamate stimulates GRIN1:GRIN2A:GRIN2D:GRIN2C:GRIN3B:GRIN2B:GRIN3A complex
- glutamate => glutamate (catalysed by SLC1A2:SLC1A3 complex)
- glutamate stimulates TRPM4:GRIN2B:GRIN1:GRIN2C:GRIN2D complex
- SLC1A6:SLC1A1 complex -> glutamate
- GRIK4:GRIK3:GRIK5:GRIK2:GRIK1 complex stimulates [Depolarisation]
- GRIA3:GRIA4:GRIA2:GRIA1 complex => GRIA3:GRIA4:GRIA2:GRIA1 complex (stimulated by CAMK2A:CAMK2G:CAMK2B:CAMK2D complex, PRKCG:PRKCB:PRKCA complex; inhibited by PPP1CC:PPP1CB (WDR43):PPP1CA complex; PMID 21779718)
- GRIA3:GRIA4:GRIA2:GRIA1 complex stimulates [Depolarisation]
- GRM1:GRM5 complex stimulates PLCB2:PLCB1:PLCB3:PLCB4 complex (PMID 22287959)
- PLCB2:PLCB1:PLCB3:PLCB4 complex stimulates (1,3-diglycerides, 1,2-diglycerides) (PMID 22287959)
- (1,3-diglycerides, 1,2-diglycerides) stimulates PRKCG:PRKCB:PRKCA complex (PMID 22287959)
- TRPM4:GRIN2B:GRIN1:GRIN2C:GRIN2D complex -| [MAPK Signaling Pathway] (PMID 33050345)
- TRPM4:GRIN2B:GRIN1:GRIN2C:GRIN2D complex stimulates NSMF (PMID 24742457, 20842175)
- TRPM4:GRIN2B:GRIN1:GRIN2C:GRIN2D complex stimulates [Apoptosis] (PMID 20842175)
- Glycine -> Glycine (catalysed by SLC6A9)
- Glycine => Glycine (catalysed by SLC6A9)
- SMAD7 drives transcription or translation of SMAD7 (stimulated by SMAD2:SMAD3:SMAD4 complex; PMID 17440456)
- SMAD7 -| TRAF5 (PMID 17440456)
- TRAF5 stimulates NFKB2:NFKB1 complex (PMID 17440456)
- NFKB2:NFKB1 complex -| SLC1A2:SLC1A3 complex
- GFAP drives transcription or translation of GFAP (stimulated by STAT3)
- GFAP stimulates Mechanical Strength
- SOCS3 drives transcription or translation of SOCS3 (stimulated by STAT1; inhibited by STAT3; PMID 33510058)
- SOCS3 -| JAK1 (PMID 33510058)
- JAK1 stimulates STAT3 (PMID 33510058)
- STAT3 stimulates [Cell Survival]
- (TGFB1, TGFB2, TGFB3, BDNF, NGF, FGF2) -> NGF:BDNF:TGFB1:TGFB2:FGF2:TGFB3 complex
- NGF:BDNF:TGFB1:TGFB2:FGF2:TGFB3 complex stimulates ([Cell survival], [Neuroprotection]) (PMID 32932623)
- TGFB1 drives transcription or translation of TGFB1 (stimulated by STAT6; PMID 23087426)
- TGFB2 drives transcription or translation of TGFB2 (stimulated by STAT6; PMID 23087426)
- (NGF, NOS1, TNF, IL6) -> (nitric oxide, IL1B, TNF, IL6) (PMID 33239064)
- (nitric oxide, IL1B, TNF, IL6) -| ([Cell survival], [Neuroprotection]) (PMID 32932623)
- NGF drives transcription or translation of NGF (stimulated by NFKB2:NFKB1 complex; PMID 27443914)
- TGFB3 drives transcription or translation of TGFB3 (stimulated by STAT6; PMID 23087426)
- NOS1 drives transcription or translation of NOS1 (stimulated by NFKB2:NFKB1 complex; PMID 27443914)
- BDNF drives transcription or translation of BDNF (stimulated by STAT6; PMID 23087426)
- TNF drives transcription or translation of TNF (stimulated by NFKB2:NFKB1 complex; PMID 27443914)
- NGF drives transcription or translation of NGF (stimulated by STAT6; PMID 23087426)
- IL6 drives transcription or translation of IL6 (stimulated by NFKB2:NFKB1 complex; PMID 27443914)
- FGF2 drives transcription or translation of FGF2 (stimulated by STAT6; PMID 23087426)
- (IL1A, IL1B) stimulates IL1R2:IL1R1 complex
- IL1R2:IL1R1 complex stimulates NFKB2:NFKB1 complex (PMID 33510058)
- IFNG stimulates IFNGR2:IFNGR1 complex
- IFNGR2:IFNGR1 complex stimulates NFKB2:NFKB1 complex (PMID 33510058)
- IFNGR2:IFNGR1 complex stimulates STAT1
- IL10 stimulates IL10RB:IL10RA complex
- IL10RB:IL10RA complex stimulates JAK1
- IGF1 stimulates INSR
- INSR stimulates IRS1
- IRS1 stimulates [PI3K/AKT signaling] (stimulated by JAK1)
- [PI3K/AKT signaling] -> AKT1 (dashed line; PMID 33510058)
- AKT1 stimulates SLC2A1:SLC2A3 complex
- AKT1 stimulates [Cell Survival] (PMID 23087426)
- TNF stimulates TNFRSF1B:TNFRSF1A complex
- TNFRSF1B:TNFRSF1A complex stimulates TRAF5 (PMID 17440456)
- IL13:IL10:IL4 complex stimulates IL13RA1:IL4R complex (PMID 23087426)
- IL13:IL10:IL4 complex -| (nitric oxide, IL1B, TNF, IL6) (PMID 33239064)
- IL13RA1:IL4R complex stimulates STAT6 (PMID 23087426)
- STAT6 -| NFKB2:NFKB1 complex
- IL6:LIF:CNTF complex stimulates IL6ST:IL6R complex
- IL6ST:IL6R complex stimulates JAK1
- TGFB1:TGFB2:TGFB3 complex stimulates TGFBR2:TGFBR3:TGFBR1 complex
- TGFBR2:TGFBR3:TGFBR1 complex stimulates SMAD2:SMAD3:SMAD4 complex (PMID 17440456)
- ARC drives transcription or translation of ARC (stimulated by CREB1; PMID 11403878)
- FOS drives transcription or translation of FOS (stimulated by CREB1; PMID 11403878)
- NGF drives transcription or translation of NGF (stimulated by CREB1; PMID 11403878)
- BDNF drives transcription or translation of BDNF (stimulated by CREB1; PMID 11403878)
- BCL2 drives transcription or translation of BCL2 (stimulated by CREB1; PMID 11403878)
- (BCL2, FOS, BDNF, NGF, ARC) -> ARC:BCL2:FOS:BDNF:NGF complex
- ARC:BCL2:FOS:BDNF:NGF complex stimulates ([Cell survival], [Neuroprotection])
- ARC:BCL2:FOS:BDNF:NGF complex -| [Apoptosis]
- ARC:BCL2:FOS:BDNF:NGF complex stimulates [Long-term potentiation]
- (STAT3, STAT6) stimulates LIF:LTA:IGF1:TGFB1:TGFB2:TGFB3:IL4:IL10 complex
- LIF:LTA:IGF1:TGFB1:TGFB2:TGFB3:IL4:IL10 complex -> (IL6, IL13, LIF, CNTF, TGFB1, TGFB2, TGFB3, IL10, IL4, IGF1)
- LIF:LTA:IGF1:TGFB1:TGFB2:TGFB3:IL4:IL10 complex -> NGF:BDNF:TGFB1:TGFB2:FGF2:TGFB3 complex
- (STAT1, NFKB2, NFKB1) stimulates superoxide:IL1A:IL12A:IL12B:NOS1:2xIL1B:TNF complex
- superoxide:IL1A:IL12A:IL12B:NOS1:2xIL1B:TNF complex -> (IL1A, IL1B, TNF, IFNG)
- superoxide:IL1A:IL12A:IL12B:NOS1:2xIL1B:TNF complex -> (nitric oxide, IL1B, TNF, IL6)

Gene products (139): IL13RA1, NFKB2, IL1R2, LIF, TRAF5, IL4, TNFRSF1B, IL4R, GFAP, IL6, SMAD2, NGF, IL1A, IL6ST, IFNG, TGFBR2, STAT3, TNFRSF1A, BDNF, TGFB1, LTA, IL13, IL10RB, JAK1, STAT1, TGFBR3, DAO, IL12A, SOCS3, STAT6, IL10RA, IRS1, AKT1, TGFB2, IL6R, SMAD3, IL1R1, TGFBR1, SMAD7, INSR, IL12B, FGF2, NOS1, TGFB3, IL1B, SMAD4, NFKB1, GRIN1, GRM8, GRIK4, GRIN2A, GRIK3, PPP1CC, GRIN2D, GRIK5, GRM7, CAMKK2, MAPK1, SHMT1, GLUL, CAMK4, PHGDH, GOT1, CAMK2A, LRRC8B, LRRC8E, LRRC8A, SRR, GRIN2C, SLC1A4, GRIA3, PSPH, GRIA4, GRIK2, GRIA2, GRM4, GRIN3B, PLCB2, PRKACA, PRKCG, ADCY1, LRRC8D, PSAT1, PRKCB, PLCB1, WDR43, SLC38A1, SLC6A9, CAMK2G, PDHA1, GRM1, ADCY3, PRKCA, MAPK3, CAMKK1, PLCB3, PPP1CA, NSMF, GRIN2B, SLC1A6, SHMT2, DLAT, DLD, ADCY8, DISC1, SLC38A2, CFL1, TRPM4, PLCB4, CAMK2B, GRM2, GRIK1, CAMK2D, GRIA1, SLC1A1, CALM1, GRIN3A, GLS, GLS2, SLC17A6, SLC17A7, SLC38A5, SLC38A3, GRM5, SLC7A10, SLC2A1, SLC2A3, CNTF, TNF, IL10, IGF1, SLC1A2, SLC1A3, IFNGR2, IFNGR1, CREB1, ARC, BCL2, FOS

Small molecules: superoxide, NH3(+), LPS, H2O2, nitric oxide, Acetyl-CoA, glutamate, L-Aspartate, PHP, PP3, glutamine, 2-oxoglutarate, Mg²⁺, L-serine, H⁺, D-serine, cAMP, 1,3-diglycerides, Glycine, 3PG, 1,2-diglycerides, 3-Phosphoserine, pyruvate, NAD+, Ca²⁺, 2-ketoglutarate, NADH, glucose

Linked pathways: Cell Survival; PI3K/AKT signaling; Cell survival; TCA cycle; Long-term potentiation; Glycolysis; MAPK Signaling Pathway; Apoptosis; Neuroprotection; Depolarisation; Long term depression
Diagram labels: Astrocyte; Glutamine-glutamate metabolism; Pre-synaptic neuron; D-Serine metabolism; Legend; GeneProduct; Data node for a gene or its product; Metabolite; Data node for a metabolite; Data node for a pathway; Pathway; Translocation; Vesicle release; mim-conversion; End-product of pathway; Protein biosynthesis; mim-stimulation; mim-catalysis; mim-inhibition; mim-transcription-translation; Pro-inflammatory factors; Anti-inflammatory factors; M2 Microglia; Resting Microglia; Peripheral macrophages, T cells, inflammatory markers; Post-synaptic neuron; M1 Microglia
Notes on components:
- NSMF: Synonym: Jacob
Literature for components:
- GFAP: PMID 25078115
- IL6: PMID 25078115, 33239064
- STAT3: PMID 33239064
- INSR: PMID 33510058
- [TCA cycle]: PMID 33050345
- [Long-term potentiation]: PMID 33050345
- PHGDH: PMID 23630460
- SLC1A4: PMID 29018191, 23630460
- 2-oxoglutarate: PMID 30459650
- SLC6A9: PMID 29018191
- 3PG: PMID 30459650
- CFL1: PMID 29898976
- pyruvate: PMID 30459650
- [Depolarisation]: PMID 30459650
- Ca²⁺: PMID 30459650
- SLC7A10: PMID 29018191
- IL1B: PMID 25078115, 33239064
- TNF: PMID 25078115, 33239064
- IL10: PMID 25078115, 33239064
- IFNG: PMID 25078115, 33239064
- CREB1: PMID 33050345
- SMAD7: PMID 17440456
- SOCS3: PMID 33510058
References:
- Emanuela Colombo et al. (2016) Astrocytes: Key Regulators of Neuroinflammation Trends Immunol.. PMID 27443914
- Eduardo E Benarroch (2018) Glutamatergic synaptic plasticity and dysfunction in Alzheimer disease: Emerging mechanisms Neurology. PMID 29898976
- Girling, K.D. et al. (2016) Neuroprotective strategies for NMDAR-mediated excitotoxicity in Huntington’s Disease Frontiers in Biology. DOI 10.1007/s11515-016-1425-z
- Marion R Van Horn et al. (2013) D-serine as a gliotransmitter and its roles in brain development and disease Front Cell Neurosci.. PMID 23630460
- Yu-Ying Mei et al. (2018) Astrocytic Regulation of Glutamate Transmission in Schizophrenia Front Psychiatry.. PMID 30459650
- S Beltrán-Castillo et al. (2017) D-serine released by astrocytes in brainstem regulates breathing response to CO 2 levels Nat Commun.. PMID 29018191
- Avila-Muñoz E et al. (2014) When astrocytes become harmful: functional and inflammatory responses that contribute to Alzheimer's disease Ageing Res Rev.. PMID 25078115
- Salvi V et al. (2017) Role of Atypical Chemokine Receptors in Microglial Activation and Polarization Front Aging Neurosci.. PMID 28603493
- Bukke VN et al. (2020) The Dual Role of Glutamatergic Neurotransmission in Alzheimer's Disease: From Pathophysiology to Pharmacotherapy Int J Mol Sci.. PMID 33050345
- Tang Y et al. . PMID 25598354
- SP Gadani et al. (2013) Interleukin-4: A Cytokine to Remember J Immunol.. PMID 23087426
- Timothy V P Bliss et al. (2011) Long-term potentiation and long-term depression: a clinical perspective Clinics (Sao Paulo).. PMID 21779718
- S Morgello et al. (1995) The human blood-brain barrier glucose transporter (GLUT1) is a glucose transporter of gray matter astrocytes Glia.. PMID 7615345
- Hyuk Sung Kwon et al. (2020) Neuroinflammation in neurodegenerative disorders: the roles of microglia and astrocytes Transl Neurodegener.. PMID 33239064
- Comer AL et al. (2020) The Inflamed Brain in Schizophrenia: The Convergence of Genetic and Environmental Risk Factors That Lead to Uncontrolled Neuroinflammation Front Cell Neurosci.. PMID 33061891
- Zhen Wei et al. (2021) Metabolism of Amino Acids in Cancer Front Cell Dev Biol.. PMID 33511116
- Sanah Sadiq et al. (2012) Metal toxicity at the synapse: presynaptic, postsynaptic, and long-term effects J Toxicol.. PMID 22287959
- Gasparini F et al. (2013) Metabotropic glutamate receptors for Parkinson's disease therapy Parkinsons Dis. PMID 23853735
- Seth RB et al. (2007) Smads keep TABs on inflammation Nat Immunol.. PMID 17440456
- K Tanaka (2001) Alteration of second messengers during acute cerebral ischemia - adenylate cyclase, cyclic AMP-dependent protein kinase, and cyclic AMP response element binding protein Prog Neurobiol.. PMID 11403878
- Matthew P Parsons et al. (2014) Extrasynaptic NMDA receptor involvement in central nervous system disorders Neuron.. PMID 24742457
- Ding ZB et al. (2021) Astrocytes: a double-edged sword in neurodegenerative diseases Neural Regen Res.. PMID 33510058
- Kim E et al. (2020) Deleterious Alteration of Glia in the Brain of Alzheimer's Disease Int J Mol Sci.. PMID 32932623
- Guochuan E Tsai et al. (2010) Strategies to enhance N-methyl-D-aspartate receptor-mediated neurotransmission in schizophrenia, a critical review and meta-analysis Curr Pharm Des.. PMID 19909229
- Giles E Hardingham et al. (2010) Synaptic versus extrasynaptic NMDA receptor signalling: implications for neurodegenerative disorders Nat Rev Neurosci.. PMID 20842175
- Meng Xia et al. (2016) DISC1, astrocytes and neuronal maturation: a possible mechanistic link with implications for mental disorders J Neurochem.. PMID 27187935
- Yves Peeraer et al. (2004) How calcium inhibits the magnesium-dependent enzyme human phosphoserine phosphatase Eur J Biochem.. PMID 15291819